Tetrahydrobiopterin biosynthesis in Pteropus alecto

Class: Cofactor biosynthesis. Proteins placed by automatic annotation (unreviewed entries).

Other members. Genes: PAL_GLEAN10009105 (L5KK48)
